Peptidoglycan biosynthesis in Sharpea azabuensis

Class: Cell wall biogenesis. Proteins placed by automatic annotation (unreviewed entries).

Member: D-alanine--D-alanine ligase (EC 6.3.2.4). Genes: ddl (SAMN04487834_100533, A0A1H6R3J0)
  2 D-alanine + ATP = D-alanyl-D-alanine + ADP + phosphate + H(+) [RHEA:11224]
Member: UDP-N-acetylmuramate dehydrogenase (EC 1.3.1.98). Genes: murB (SAMN04487834_100732, A0A1H6R9Z0), murB (SAMN04487834_109712, A0A1H6XYD7)
  UDP-N-acetyl-alpha-D-muramate + NADP(+) = UDP-N-acetyl-3-O-(1-carboxyvinyl)-alpha-D-glucosamine + NADPH + H(+) [RHEA:12248]
Member: glutamate racemase (EC 5.1.1.3). Genes: murI (SAMN04487834_10509, A0A1H6VPW2)
  L-glutamate = D-glutamate [RHEA:12813]
Member: UDP-N-acetylmuramoyl-L-alanine--D-glutamate ligase (EC 6.3.2.9). Genes: murD (SAMN04487834_100734, A0A1H6RJG7)
  UDP-N-acetyl-alpha-D-muramoyl-L-alanine + D-glutamate + ATP = UDP-N-acetyl-alpha-D-muramoyl-L-alanyl-D-glutamate + ADP + phosphate + H(+) [RHEA:16429]
Member: UDP-N-acetylglucosamine 1-carboxyvinyltransferase (EC 2.5.1.7). Genes: murA (SAMN04487834_10758, A0A1H6X8A1)
  phosphoenolpyruvate + UDP-N-acetyl-alpha-D-glucosamine = UDP-N-acetyl-3-O-(1-carboxyvinyl)-alpha-D-glucosamine + phosphate [RHEA:18681]
Member: UDP-N-acetylmuramoyl-tripeptide--D-alanyl-D-alanine ligase (EC 6.3.2.10). Genes: murF (SAMN04487834_100534, A0A1H6QTR1)
  D-alanyl-D-alanine + UDP-N-acetyl-alpha-D-muramoyl-L-alanyl-gamma-D-glutamyl-meso-2,6-diaminopimelate + ATP = UDP-N-acetyl-alpha-D-muramoyl-L-alanyl-gamma-D-glutamyl-meso-2,6-diaminopimeloyl-D-alanyl-D-alanine + ADP + phosphate + H(+) [RHEA:28374]
Member: phospho-N-acetylmuramoyl-pentapeptide-transferase (EC 2.7.8.13). Genes: mraY (SAMN04487834_100735, A0A1H6RHP8)
  UDP-N-acetyl-alpha-D-muramoyl-L-alanyl-gamma-D-glutamyl-meso-2,6-diaminopimeloyl-D-alanyl-D-alanine + di-trans,octa-cis-undecaprenyl phosphate = di-trans,octa-cis-undecaprenyl diphospho-N-acetyl-alpha-D-muramoyl-L-alanyl-D-glutamyl-meso-2,6-diaminopimeloyl-D-alanyl-D-alanine + UMP [RHEA:28386]
Member: undecaprenyldiphospho-muramoylpentapeptide beta-N-acetylglucosaminyltransferase (EC 2.4.1.227). Genes: murG (SAMN04487834_100733, A0A1H6R666)
  di-trans,octa-cis-undecaprenyl diphospho-N-acetyl-alpha-D-muramoyl-L-alanyl-D-glutamyl-meso-2,6-diaminopimeloyl-D-alanyl-D-alanine + UDP-N-acetyl-alpha-D-glucosamine = di-trans,octa-cis-undecaprenyl diphospho-[N-acetyl-alpha-D-glucosaminyl-(1->4)]-N-acetyl-alpha-D-muramoyl-L-alanyl-D-glutamyl-meso-2,6-diaminopimeloyl-D-alanyl-D-alanine + UDP + H(+) [RHEA:31227]
Other members. Genes: SAMN04487834_101038 (A0A1H6RPN2), SAMN04487834_102123 (A0A1H6T4G5), SAMN04487834_102221 (A0A1H6T826), murE (SAMN04487834_10237, A0A1H6TD65)
